One subsystem of AGORA2 Prevotella maculosa OT 289, a genome-scale metabolic model of Prevotella maculosa OT 289, version 2.01: 13 reactions and 13 genes.
Reactions are grouped by the subsystem they have in other AGORA2 strains.

1. D-Fructose 1-Phosphate D-Glyceraldehyde-3-Phosphate-Lyase, EC 4.1.2.13
   D-Fructose 1-phosphate <=> Dihydroxyacetone phosphate + D-Glyceraldehyde  (cytoplasm)
   Genes: HMPREF9944_RS06480

2. Rhamnulose-1-phosphate aldolase, EC 4.1.2.19
   L-Rhamnulose 1-phosphate <=> Dihydroxyacetone phosphate + (S)-lactaldehyde  (cytoplasm)
   Genes: HMPREF9944_RS11720

3. Hexokinase (D-Mannose:ATP), EC 2.7.1.1, 2.7.1.7
   ATP + D-Mannose => ADP + H+ + D-Mannose 6-phosphate  (cytoplasm)

4. Mannose-6-Phosphate Isomerase, EC 5.3.1.8
   D-Mannose 6-phosphate <=> D-Fructose 6-phosphate  (cytoplasm)
   Genes: HMPREF9944_RS08110 or HMPREF9944_RS09740

5. sorbitol-6-phosphate dehydrogenase, EC 1.1.1.140
   NAD+ + D-Sorbitol 6-phosphate <=> D-Fructose 6-phosphate + H+ + NADH  (cytoplasm)
   Genes: HMPREF9944_RS02675

6. Phosphomannomutase, EC 5.4.2.8
   D-Mannose 1-phosphate <=> D-Mannose 6-phosphate  (cytoplasm)
   Genes: HMPREF9944_RS10810

7. Hexokinase (D-Fructose:ATP), EC 2.7.1.1, 2.7.1.4
   ATP + D-Fructose => ADP + D-Fructose 6-phosphate + H+  (cytoplasm)

8. Mannose-1-Phosphate Guanylyltransferase (GDP), EC 2.7.7.22
   GDP + H+ + D-Mannose 1-phosphate => GDP-alpha-D-mannose(2-) + phosphate  (cytoplasm)
   Genes: HMPREF9944_RS04660 or HMPREF9944_RS00845

9. GDP-D-Mannose Dehydratase, EC 4.2.1.47
   GDP-alpha-D-mannose(2-) => GDP-4-dehydro-6-deoxy-alpha-D-mannose(2-) + H2O  (cytoplasm)
   Genes: HMPREF9944_RS00850

10. GDP-L-Fucose Synthase, EC 1.1.1.271
   GDP-4-dehydro-6-deoxy-alpha-D-mannose(2-) + H+ + NADPH => GDP-L-fucose(2-) + NADP+  (cytoplasm)
   Genes: HMPREF9944_RS08115

11. Alpha-galactosidase (EC 3.2.1.22)
   H2O + mannotriose (beta-1,4) <=> D-Galactose + Melibiose  (cytoplasm)
   Genes: HMPREF9944_RS12235

12. L-rhamnose isomerase, EC 5.3.1.14
   L-Rhamnose <=> L-Rhamnulose  (cytoplasm)
   Genes: HMPREF9944_RS11710

13. rhamnulokinase, EC 2.7.1.5
   ATP + L-Rhamnulose => ADP + H+ + L-Rhamnulose 1-phosphate  (cytoplasm)
   Genes: HMPREF9944_RS11705

Subsystem: Fructose and mannose metabolism